A KEGG organism pathway
Organism: Alistipes shahii (Prokaryotes > Bacteria > Bacteroidota > Alistipes)
The steps and any description are KEGG's general ones. This genome's genes are matched to them by orthology.

## Reactions
- 1D-myo-Inositol 3-phosphate => myo-Inositol. 1D-myo-Inositol 3-phosphate + H2O <=> myo-Inositol + Orthophosphate (R01187, EC 3.1.3.25). Catalysed by myo-inositol-1(or 4)-monophosphatase: AL1_05090.
- Inositol 1-phosphate => myo-Inositol. Inositol 1-phosphate + H2O <=> myo-Inositol + Orthophosphate (R01185, EC 3.1.3.25). Catalysed by myo-inositol-1(or 4)-monophosphatase: AL1_05090.
- Glycerone phosphate => D-Glyceraldehyde 3-phosphate. D-Glyceraldehyde 3-phosphate <=> Glycerone phosphate (R01015, EC 5.3.1.1). Catalysed by triosephosphate isomerase (TIM): AL1_18110.
- myo-Inositol 4-phosphate => myo-Inositol. myo-Inositol 4-phosphate + H2O <=> myo-Inositol + Orthophosphate (R01186, EC 3.1.3.25). Catalysed by myo-inositol-1(or 4)-monophosphatase: AL1_05090.

This pathway is Inositol phosphate metabolism - Alistipes shahii.
KEGG pathway ash00562
Class: Metabolism > Carbohydrate metabolism
